Organism: Mucilaginibacter terrigena. Proteins placed by automatic annotation (unreviewed entries).

Sub-pathway: (R)-pantoate from 3-methyl-2-oxobutanoate
Step 1 of 2: 3-methyl-2-oxobutanoate hydroxymethyltransferase (EC 2.1.2.11). Genes: panB (EWM62_09230, A0A4Q5LM30)
  (6R)-5,10-methylene-5,6,7,8-tetrahydrofolate + 3-methyl-2-oxobutanoate + H2O = 2-dehydropantoate + (6S)-5,6,7,8-tetrahydrofolate [RHEA:11824]

Sub-pathway: beta-alanine from L-aspartate
Step 1 of 1: aspartate 1-decarboxylase (EC 4.1.1.11). Genes: panD (EWM62_13065, A0A4Q5LJ08)
  L-aspartate + H(+) = beta-alanine + CO2 [RHEA:19497]

Sub-pathway: (R)-pantothenate from (R)-pantoate and beta-alanine
Step 1 of 1: pantoate--beta-alanine ligase (AMP-forming) (EC 6.3.2.1). Genes: panC (EWM62_13070, A0A4Q5LJ02)
  (R)-pantoate + beta-alanine + ATP = (R)-pantothenate + AMP + diphosphate + H(+) [RHEA:10912]

Pathway: (R)-pantothenate biosynthesis (cofactor biosynthesis) in Mucilaginibacter terrigena.
